A KEGG organism pathway
Organism: Carbonicoccus zhangzhihongae (Prokaryotes > Bacteria > Actinomycetota > Carbonicoccus)
Projected from a reference pathway through KEGG orthologs, so not all of it need apply to this organism.
Only part of this genome's gene assignments is listed here.

Reactions:
L-Methionine => S-Adenosyl-L-methionine. Orthophosphate + Diphosphate + S-Adenosyl-L-methionine <=> ATP + L-Methionine + H2O (R00177, EC 2.5.1.6). Catalysed by S-adenosylmethionine synthetase: metK (ACQBAR_08485).
Tetrahydrofolate <=> 5,10-Methylenetetrahydrofolate. [Protein]-S8-aminomethyldihydrolipoyllysine + Tetrahydrofolate <=> Dihydrolipoylprotein + 5,10-Methylenetetrahydrofolate + Ammonia (R04125, EC 2.1.2.10). Catalysed by glycine cleavage system T protein (aminomethyltransferase): gcvT (ACQBAR_05815).
5,10-Methenyltetrahydrofolate => Folinic acid. Folinic acid <=> 5,10-Methenyltetrahydrofolate + H2O (R02300, EC 2.1.2.10). Catalysed by glycine cleavage system T protein (aminomethyltransferase): gcvT.

The pathway described above: One carbon pool by folate - Carbonicoccus zhangzhihongae
KEGG pathway czn00670
Class: Metabolism > Metabolism of cofactors and vitamins
